A KEGG organism pathway
Organism: Phenylobacterium montanum (Prokaryotes > Bacteria > Alphaproteobacteria > Phenylobacterium)
Derived from the reference map by orthology, which does not show that the pathway is active here.

## Genes
mutS (KCG34_15285): DNA mismatch repair protein MutS [K03555]
mutL (KCG34_21925): DNA mismatch repair endonuclease MutL [K03572]
KCG34_04875: UvrD-helicase domain-containing protein [K03657; EC 5.6.2.4]
KCG34_19335: exodeoxyribonuclease VII large subunit [K03601; EC 3.1.11.6]
KCG34_22700: exodeoxyribonuclease VII small subunit [K03602; EC 3.1.11.6]
recJ (KCG34_03450): single-stranded-DNA-specific exonuclease RecJ [K07462; EC 3.1.-.-]
ssb (KCG34_24280): single-stranded DNA-binding protein [K03111]
KCG34_25645: single-stranded DNA-binding protein [K03111]
KCG34_25690: single-stranded DNA-binding protein [K03111]
dnaE (KCG34_01965): DNA polymerase III subunit alpha [K02337; EC 2.7.7.7]
KCG34_14445: DNA polymerase III subunit beta [K02338; EC 2.7.7.7]
KCG34_14840: DNA polymerase III subunit gamma/tau [K02343; EC 2.7.7.7]
KCG34_16340: DNA polymerase III subunit delta [K02340; EC 2.7.7.7]
KCG34_03195: DNA polymerase III subunit delta' [K02341; EC 2.7.7.7]
KCG34_10855: 3'-5' exonuclease [K02342; EC 2.7.7.7]
dnaQ (KCG34_16430): DNA polymerase III subunit epsilon [K02342; EC 2.7.7.7]
KCG34_25380: 3'-5' exonuclease [K02342; EC 2.7.7.7]
KCG34_03645: DNA polymerase III subunit chi [K02339; EC 2.7.7.7]
ligA (KCG34_04955): NAD-dependent DNA ligase LigA [K01972; EC 6.5.1.2]

Name of this pathway: Mismatch repair - Phenylobacterium montanum
KEGG pathway caul03430
Class: Genetic Information Processing > Replication and repair
